Organism: Homo sapiens

Predicted complexes listed under this subunit:
ZHX1-C8orf76, [this subunit] [hu.MAP3]

Subunit: UBE2Z